Organism: Corallococcus carmarthensis. Proteins placed by automatic annotation (unreviewed entries).

Member: 3-deoxy-8-phosphooctulonate synthase (EC 2.5.1.55). Genes: D7X32_28760 (A0A3A8JSC6)
  D-arabinose 5-phosphate + phosphoenolpyruvate + H2O = 3-deoxy-alpha-D-manno-2-octulosonate-8-phosphate + phosphate [RHEA:14053]

Pathway: lipopolysaccharide biosynthesis (bacterial outer membrane biogenesis) in Corallococcus carmarthensis.
